Pathway: Fructose and mannose metabolism - Evansella cellulosilytica
KEGG pathway bco00051
Organism: Evansella cellulosilytica (Prokaryotes > Bacteria > Bacilli > Evansella)
Projected from a reference pathway through KEGG orthologs, so not all of it need apply to this organism.
Class: Metabolism > Carbohydrate metabolism

Reactions:
  D-Fructose 6-phosphate <=> D-Mannose 6-phosphate. D-Mannose 6-phosphate <=> D-Fructose 6-phosphate (R00772, EC 5.3.1.8). Catalysed by mannose-6-phosphate isomerase: Bcell_3596.
  D-Fructose => D-Fructose 6-phosphate. ATP + D-Fructose <=> ADP + D-Fructose 6-phosphate (R00760, EC 2.7.1.4). Catalysed by fructokinase: Bcell_1755.
  D-Fructose 6-phosphate => D-Fructose 1,6-bisphosphate. ATP + D-Fructose 6-phosphate <=> ADP + D-Fructose 1,6-bisphosphate (R00756, EC 2.7.1.11). Catalysed by 6-phosphofructokinase 1: Bcell_3225, Bcell_2196.
  D-Fructose 1,6-bisphosphate <=> D-Glyceraldehyde 3-phosphate. D-Fructose 1,6-bisphosphate <=> Glycerone phosphate + D-Glyceraldehyde 3-phosphate (R01068, EC 4.1.2.13). Catalysed by fructose-bisphosphate aldolase, class II: Bcell_4103.
  D-Glyceraldehyde 3-phosphate <=> Glycerone phosphate (R01015, EC 5.3.1.1). Catalysed by triosephosphate isomerase (TIM): Bcell_3518.
  D-Fructose 1-phosphate <=> Glycerone phosphate + D-Glyceraldehyde (R02568, EC 4.1.2.13). Catalysed by fructose-bisphosphate aldolase, class II: Bcell_4103.
  1,4-beta-D-Mannan => D-Mannose. 1,4-beta-D-Mannan + (n-1) H2O <=> n D-Mannose (R01332, EC 3.2.1.78). Catalysed by mannan endo-1,4-beta-mannosidase: Bcell_1368.
  alpha-D-Glucose <=> D-Fructose (R00878, EC 5.3.1.5). Catalysed by xylose isomerase: Bcell_0551.
  D-Allose 6-phosphate <=> D-Allulose 6-phosphate (R09030, EC 5.3.1.6). Catalysed by ribose 5-phosphate isomerase B: Bcell_4085, Bcell_2330.
